Organism: Micromonospora auratinigra. Proteins placed by automatic annotation (unreviewed entries).

Sub-pathway: L-homoserine from L-aspartate
Step 1 of 3: aspartate kinase (EC 2.7.2.4). Genes: GA0070611_4317 (A0A1A8ZZC4)
  L-aspartate + ATP = 4-phospho-L-aspartate + ADP [RHEA:23776]
Step 2 of 3: aspartate-semialdehyde dehydrogenase (EC 1.2.1.11). Genes: asd (GA0070611_3380, A0A1A8ZRD8), asd (GA0070611_4316, A0A1A8ZZ24)
  L-aspartate 4-semialdehyde + phosphate + NADP(+) = 4-phospho-L-aspartate + NADPH + H(+) [RHEA:24284]
Step 3 of 3: homoserine dehydrogenase (EC 1.1.1.3). Genes: GA0070611_3501 (A0A1A8ZSB5)
  L-homoserine + NAD(+) = L-aspartate 4-semialdehyde + NADH + H(+) [RHEA:15757]
  L-homoserine + NADP(+) = L-aspartate 4-semialdehyde + NADPH + H(+) [RHEA:15761]

Sub-pathway: L-methionine from L-homocysteine (MetH route)
Step 1 of 1: methionine synthase (EC 2.1.1.13). Genes: GA0070611_1858 (A0A1A8ZDM3)
  (6S)-5-methyl-5,6,7,8-tetrahydrofolate + L-homocysteine = (6S)-5,6,7,8-tetrahydrofolate + L-methionine [RHEA:11172]

Pathway: L-methionine biosynthesis via de novo pathway (amino-acid biosynthesis) in Micromonospora auratinigra.
